Citric acid cycle in Eubacterium rectale ATCC 33656
Subsystem of AGORA2 Eubacterium rectale ATCC 33656, a genome-scale metabolic model of Eubacterium rectale ATCC 33656, version 2.01. It holds 13 reactions and 6 genes.

- Citrate <=> Isocitrate in the cytosol. Aconitase (EC 4.2.1.3), encoded by 515619.6.1731_2.peg. Rhea 10339; KEGG R01324; MetaNetX MNXR95384.
- Isocitrate + NADP+ => 2-Oxoglutarate + CO2 + NADPH in the cytosol. Isocitrate Dehydrogenase (NADP) (EC 1.1.1.42), encoded by 515619.6.1708_7.peg.
- Citrate + CoA + H+ <=> Acetyl-CoA + H2O + Oxaloacetate in the cytosol. Oxaloacetate synthase, reversible (EC 2.3.3.1, 2.3.3.3, 4.1.3.7), encoded by 515619.6.3000.peg or 515619.6.997.peg. MetaNetX MNXR1298.
- L-malate + NAD+ <=> H+ + NADH + Oxaloacetate in the cytosol. Malate Dehydrogenase (EC 1.1.1.299, 1.1.1.37), no gene assigned. Rhea 21435; KEGG R00342; MetaNetX MNXR101439.
- ATP + Oxaloacetate <=> ADP + CO2 + Phosphoenolpyruvate in the cytosol. phosphoenolpyruvate carboxykinase (EC 4.1.1.49), encoded by 657318.4.peg.1422. MetaNetX MNXR4383.
- FADH2 + Ubiquinone-8 <=> FAD + Ubiquinol-8 in the cytosol. succinate dehyrdogenase (EC 1.3.99.1), no gene assigned. MetaNetX MNXR84240.
- Fumarate + Menaquinol 8 => Menaquinone 8 + Succinate in the cytosol. fumarate reductase (EC 1.3.99.1), no gene assigned. MetaNetX MNXR26704.
- FAD + Succinate <=> FADH2 + Fumarate in the cytosol. succinate dehydrogenase (EC 1.3.5.2), no gene assigned. MetaNetX MNXR82874.
- 2-Demethylmenaquinol 8 + Fumarate => 2-Demethylmenaquinone 8 + Succinate in the cytosol. fumarate reductase (EC 1.3.99.1), no gene assigned. MetaNetX MNXR69006.
- Ubiquinone-8 + Succinate => Fumarate + Ubiquinol-8 in the cytosol. succinate dehydrogenase (irreversible) (EC 1.3.5.2), no gene assigned. MetaNetX MNXR69008.
- Fumarate + Ubiquinol-8 => Ubiquinone-8 + Succinate in the cytosol. fumarate reductase (EC 1.3.99.1), no gene assigned.
- Fumarate + H2O <=> L-malate in the cytosol. Fumarase (EC 4.2.1.2), no gene assigned. Rhea 12463; KEGG R01082; MetaNetX MNXR99705.
- L-malate + NAD+ => CO2 + NADH + Pyruvate in the cytosol. malic enzyme (NAD) (EC 1.1.1.38), encoded by 515619.16.peg.1340. MetaNetX MNXR3470.

Genes: 515619.6.1731_2.peg, 515619.6.1708_7.peg, 515619.16.peg.1340, 515619.6.3000.peg, 515619.6.997.peg, 657318.4.peg.1422